Ubiquinone and other terpenoid-quinone biosynthesis - Brettanomyces bruxellensis
KEGG pathway bbrx00130
Organism: Brettanomyces bruxellensis (Eukaryotes > Fungi > Ascomycetes > Pichiomycetes)
Projected from a reference pathway through KEGG orthologs, so not all of it need apply to this organism.
Class: Metabolism > Metabolism of cofactors and vitamins

Ubiquinone biosynthesis, eukaryotes, 4-hydroxybenzoate + polyprenyl-PP => ubiquinone (module M00128, complete in this genome):
(1) 4-Hydroxybenzoate + all-trans-Polyprenyl diphosphate => 4-Hydroxy-3-polyprenylbenzoate. all-trans-Polyprenyl diphosphate + 4-Hydroxybenzoate <=> 4-Hydroxy-3-polyprenylbenzoate + Diphosphate (R05000, EC 2.5.1.39). Catalysed by 4-hydroxybenzoate polyprenyltransferase: COQ2 (BRETT_001840).
(2) 4-Hydroxy-3-polyprenylbenzoate => 3,4-Dihydroxy-5-polyprenylbenzoate. 4-Hydroxy-3-polyprenylbenzoate + 2 Reduced [2Fe-2S] ferredoxin + Oxygen + 2 H+ <=> 3,4-Dihydroxy-5-polyprenylbenzoate + 2 Oxidized [2Fe-2S] ferredoxin + H2O (R08770, EC 1.14.15.45). Catalysed by 4-hydroxy-3-polyprenylbenzoate 5-hydroxylase / 2-methoxy-6-polyprenylphenol 4-hydroxylase: BRETT_002288.
(3) 3,4-Dihydroxy-5-polyprenylbenzoate => 3-Methoxy-4-hydroxy-5-polyprenylbenzoate. 3,4-Dihydroxy-5-polyprenylbenzoate + S-Adenosyl-L-methionine <=> 3-Methoxy-4-hydroxy-5-polyprenylbenzoate + S-Adenosyl-L-homocysteine (R08771, EC 2.1.1.114). Catalysed by polyprenyldihydroxybenzoate methyltransferase / 3-demethylubiquinol 3-O-methyltransferase: BRETT_000434.
(4) 3-Methoxy-4-hydroxy-5-polyprenylbenzoate => 2-Polyprenyl-6-methoxyphenol. 3-Methoxy-4-hydroxy-5-polyprenylbenzoate <=> 2-Polyprenyl-6-methoxyphenol + CO2 (R08772, EC 4.1.1.130). Catalysed by 4-hydroxy-3-methoxy-5-polyprenylbenzoate decarboxylase: BRETT_000819.
(5) 2-Polyprenyl-6-methoxyphenol => 2-Methoxy-6-all-trans-polyprenyl-1,4-benzoquinol. 2-Polyprenyl-6-methoxyphenol + 2 Reduced [2Fe-2S] ferredoxin + Oxygen + 2 H+ <=> 2-Methoxy-6-all-trans-polyprenyl-1,4-benzoquinol + 2 Oxidized [2Fe-2S] ferredoxin + H2O (R13426, EC 1.14.15.46). Catalysed by 4-hydroxy-3-polyprenylbenzoate 5-hydroxylase / 2-methoxy-6-polyprenylphenol 4-hydroxylase: BRETT_002288.
(6) 2-Methoxy-6-all-trans-polyprenyl-1,4-benzoquinol => 5-Methoxy-2-methyl-3-(all-trans-polyprenyl)benzene-1,4-diol. S-Adenosyl-L-methionine + 2-Methoxy-6-all-trans-polyprenyl-1,4-benzoquinol <=> S-Adenosyl-L-homocysteine + 5-Methoxy-2-methyl-3-(all-trans-polyprenyl)benzene-1,4-diol (R09737, EC 2.1.1.201). Catalysed by 2-methoxy-6-polyprenyl-1,4-benzoquinol methylase: COQ5 (BRETT_004860).
(7) 5-Methoxy-2-methyl-3-(all-trans-polyprenyl)benzene-1,4-diol <=> 2-Polyprenyl-3-methyl-6-methoxy-1,4-benzoquinone. Reaction R13456. No gene is listed for this step.
(8) 2-Polyprenyl-3-methyl-6-methoxy-1,4-benzoquinone => 2-Polyprenyl-3-methyl-5-hydroxy-6-methoxy-1,4-benzoquinone. Reaction R13408. No gene is listed for this step.
(9) 2-Polyprenyl-3-methyl-5-hydroxy-6-methoxy-1,4-benzoquinone <=> Ubiquinone. 2-Polyprenyl-3-methyl-5-hydroxy-6-methoxy-1,4-benzoquinone + S-Adenosyl-L-methionine <=> Ubiquinone + S-Adenosyl-L-homocysteine (R08781, EC 2.1.1.64). Catalysed by polyprenyldihydroxybenzoate methyltransferase / 3-demethylubiquinol 3-O-methyltransferase: BRETT_000434.

Further reactions:
5-Methoxy-2-methyl-3-(all-trans-polyprenyl)benzene-1,4-diol => 3-Demethylubiquinol. 5-Methoxy-2-methyl-3-(all-trans-polyprenyl)benzene-1,4-diol + Reduced acceptor + Oxygen <=> 3-Demethylubiquinol + Acceptor + H2O (R12067, EC 1.14.99.60). Catalysed by 3-demethoxyubiquinol 3-hydroxylase: BRETT_003952.
Phylloquinone => Phylloquinol. Phylloquinone + NADH + H+ <=> Phylloquinol + NAD+ (R03816, EC 1.6.5.2). Catalysed by NAD(P)H dehydrogenase (quinone): PST2_1 (BRETT_002239), BRETT_002240, PST2_2 (BRETT_004164).
Links 2-Polyprenyl-3-methyl-6-methoxy-1,4-benzoquinone and 2-Polyprenyl-3-methyl-5-hydroxy-6-methoxy-1,4-benzoquinone. 2-Polyprenyl-3-methyl-6-methoxy-1,4-benzoquinone + Reduced acceptor + Oxygen <=> 2-Polyprenyl-3-methyl-5-hydroxy-6-methoxy-1,4-benzoquinone + Acceptor + H2O (R08775, EC 1.14.13.-). Catalysed by 3-demethoxyubiquinol 3-hydroxylase: BRETT_003952.
Menaquinone => Menaquinol. Menaquinone + H+ + NADH <=> Menaquinol + NAD+ (R02964, EC 1.6.5.2). Catalysed by NAD(P)H dehydrogenase (quinone): PST2_1, BRETT_002240, PST2_2.
L-Tyrosine => 3-(4-Hydroxyphenyl)pyruvate. L-Tyrosine + 2-Oxoglutarate <=> 3-(4-Hydroxyphenyl)pyruvate + L-Glutamate (R00734, EC 2.6.1.5, 2.6.1.57). Catalysed by aromatic amino acid aminotransferase I / 2-aminoadipate transaminase: BRETT_001037, BRETT_003919.
3-(4-Hydroxyphenyl)pyruvate => Homogentisate. 3-(4-Hydroxyphenyl)pyruvate + Oxygen <=> Homogentisate + CO2 (R02521, EC 1.13.11.27). Catalysed by 4-hydroxyphenylpyruvate dioxygenase: BRETT_000572.
2-Hexaprenyl-3-methyl-5-hydroxy-6-methoxy-1,4-benzoquinone => Ubiquinone. 2-Hexaprenyl-3-methyl-5-hydroxy-6-methoxy-1,4-benzoquinone + S-Adenosyl-L-methionine <=> Ubiquinone-6 + S-Adenosyl-L-homocysteine (R02175, EC 2.1.1.64). Catalysed by polyprenyldihydroxybenzoate methyltransferase / 3-demethylubiquinol 3-O-methyltransferase: BRETT_000434.
S-Adenosyl-L-methionine + 3-Demethylubiquinone-9 <=> S-Adenosyl-L-homocysteine + Ubiquinone-9 (R07235, EC 2.1.1.64). Catalysed by polyprenyldihydroxybenzoate methyltransferase / 3-demethylubiquinol 3-O-methyltransferase: BRETT_000434.
2-Polyprenyl-6-methoxyphenol + Oxygen <=> 2-Polyprenyl-6-methoxy-1,4-benzoquinone + H2O (R08773, EC 1.14.13.-). Catalysed by 4-hydroxy-3-polyprenylbenzoate 5-hydroxylase / 2-methoxy-6-polyprenylphenol 4-hydroxylase: BRETT_002288.
2-Polyprenyl-6-methoxy-1,4-benzoquinone + S-Adenosyl-L-methionine <=> 2-Polyprenyl-3-methyl-6-methoxy-1,4-benzoquinone + S-Adenosyl-L-homocysteine (R08774). Catalysed by 2-methoxy-6-polyprenyl-1,4-benzoquinol methylase: COQ5.

Modules complete in this genome:
Ubiquinone biosynthesis, eukaryotes, 4-hydroxybenzoate + polyprenyl-PP => ubiquinone (M00128)
